A KEGG organism pathway
Organism: Poecilia reticulata (guppy) (Eukaryotes > Animals > Fishes > other Teleostei)
Projected from a reference pathway through KEGG orthologs, so not all of it need apply to this organism.

## Reaction sequence 1
1. D-Mannose => D-Mannose 6-phosphate. ATP + D-Mannose <=> ADP + D-Mannose 6-phosphate (R01326, EC 2.7.1.1). Catalysed by hexokinase: 103462842, 103462844, 103462845, hk2 (103469787), 103470212.
2. D-Mannose 6-phosphate <=> D-Mannose 1-phosphate (R01818, EC 5.4.2.8). Catalysed by phosphomannomutase: 103461396, pmm2 (103461398), pmm1 (103468536).
3. D-Mannose 1-phosphate => GDP-mannose. GTP + D-Mannose 1-phosphate <=> Diphosphate + GDP-mannose (R00885, EC 2.7.7.13). Catalysed by mannose-1-phosphate guanylyltransferase: gmppaa (103460868), gmppb (103464327).

## Reaction sequence 2
1. GDP-mannose => GDP-4-dehydro-6-deoxy-D-mannose. GDP-mannose <=> GDP-4-dehydro-6-deoxy-D-mannose + H2O (R00888, EC 4.2.1.47). Catalysed by GDPmannose 4,6-dehydratase: gmds (103463499).
2. GDP-4-dehydro-6-deoxy-D-mannose => GDP-L-fucose. GDP-L-fucose + NADP+ <=> GDP-4-dehydro-6-deoxy-D-mannose + NADPH + H+ (R05692, EC 1.1.1.271). Catalysed by GDP-L-fucose synthase: tsta3 (103463386).

## Further reactions
- D-Fructose 6-phosphate <=> D-Mannose 6-phosphate. D-Mannose 6-phosphate <=> D-Fructose 6-phosphate (R00772, EC 5.3.1.8). Catalysed by mannose-6-phosphate isomerase: mpi (103465971).
- D-Fructose => D-Fructose 6-phosphate. ATP + D-Fructose <=> ADP + D-Fructose 6-phosphate (R00760, EC 2.7.1.1). Catalysed by hexokinase: 103462842, 103462844, 103462845, hk2, 103470212.
- D-Fructose 6-phosphate => D-Fructose 1,6-bisphosphate. ATP + D-Fructose 6-phosphate <=> ADP + D-Fructose 1,6-bisphosphate (R00756, EC 2.7.1.11). Catalysed by 6-phosphofructokinase 1: pfkla (103461653), 103465370, pfkma (103467300), pfkp (103479939), pfkpa (103482255).
- D-Fructose 1,6-bisphosphate => D-Fructose 6-phosphate. D-Fructose 1,6-bisphosphate + H2O <=> D-Fructose 6-phosphate + Orthophosphate (R00762, EC 3.1.3.11). Catalysed by fructose-1,6-bisphosphatase I: fbp1a (103470739), fbp2 (103470743), fbp1b (103473350).
- D-Fructose 1,6-bisphosphate <=> D-Glyceraldehyde 3-phosphate. D-Fructose 1,6-bisphosphate <=> Glycerone phosphate + D-Glyceraldehyde 3-phosphate (R01068, EC 4.1.2.13). Catalysed by fructose-bisphosphate aldolase, class I: 103461260, aldob (103471295), aldocb (103475487), aldoab (103481404).
- D-Glyceraldehyde 3-phosphate <=> Glycerone phosphate (R01015, EC 5.3.1.1). Catalysed by triosephosphate isomerase (TIM): 103472835, tpi1b (103477987).
- beta-D-Fructose 2,6-bisphosphate => D-Fructose 6-phosphate. beta-D-Fructose 2,6-bisphosphate + H2O <=> D-Fructose 6-phosphate + Orthophosphate (R00763, EC 3.1.3.46). Catalysed by 6-phosphofructo-2-kinase / fructose-2,6-biphosphatase 3: pfkfb3 (103459671); fructose-2,6-bisphosphatase: tigarb (103459301), 103466848; 6-phosphofructo-2-kinase / fructose-2,6-biphosphatase 1: pfkfb1 (103467867), 103468054; 6-phosphofructo-2-kinase / fructose-2,6-biphosphatase 2: pfkfb2b (103464749), 103467640; 6-phosphofructo-2-kinase / fructose-2,6-biphosphatase 4: pfkfb4a (103465076), pfkfb4b (103465241).
- D-Fructose => D-Fructose 1-phosphate. ATP + D-Fructose <=> ADP + D-Fructose 1-phosphate (R00866, EC 2.7.1.3). Catalysed by ketohexokinase: khk (103460363).
- D-Fructose 1-phosphate <=> Glycerone phosphate + D-Glyceraldehyde (R02568, EC 4.1.2.13). Catalysed by fructose-bisphosphate aldolase, class I: 103461260, aldob, aldocb, aldoab.
- D-Glyceraldehyde => D-Glyceraldehyde 3-phosphate. ATP + D-Glyceraldehyde <=> ADP + D-Glyceraldehyde 3-phosphate (R01059, EC 2.7.1.28). Catalysed by triose/dihydroxyacetone kinase / FAD-AMP lyase (cyclizing): tkfc (103480605).
- beta-D-Fructose 2,6-bisphosphate => beta-D-Fructose 6-phosphate. beta-D-Fructose 2,6-bisphosphate + H2O <=> beta-D-Fructose 6-phosphate + Orthophosphate (R02731, EC 3.1.3.46). Catalysed by 6-phosphofructo-2-kinase / fructose-2,6-biphosphatase 3: pfkfb3; fructose-2,6-bisphosphatase: tigarb, 103466848.
- D-Sorbitol <=> D-Fructose. D-Sorbitol + NAD+ <=> D-Fructose + NADH + H+ (R00875, EC 1.1.1.14). Catalysed by L-iditol 2-dehydrogenase: sord (103462422).
- D-Sorbitol <=> alpha-D-Glucose. D-Sorbitol + NADP+ <=> alpha-D-Glucose + NADPH + H+ (R01787, EC 1.1.1.21). Catalysed by aldehyde reductase: 103459462.
- L-Fucose => L-Fucose 1-phosphate. ATP + L-Fucose <=> ADP + L-Fucose 1-phosphate (R03161, EC 2.7.1.52). Catalysed by fucokinase: fcsk (103466785).
- L-Fucose 1-phosphate <=> GDP-L-fucose. GTP + L-Fucose 1-phosphate <=> Diphosphate + GDP-L-fucose (R01951, EC 2.7.7.30). Catalysed by fucose-1-phosphate guanylyltransferase: fpgt (103463603).
- L-Fuconate => 2-Dehydro-3-deoxy-L-fuconate. L-Fuconate <=> 2-Dehydro-3-deoxy-L-fuconate + H2O (R03688, EC 4.2.1.68). Catalysed by L-fuconate dehydratase: enosf1 (103456869).
- alpha-L-Fucopyranose <=> beta-L-Fucopyranose (R10764, EC 5.1.3.29). Catalysed by L-fucose mutarotase: fuom (103476968).

Name of this pathway: Fructose and mannose metabolism - Poecilia reticulata (guppy)
KEGG pathway pret00051
Class: Metabolism > Carbohydrate metabolism

## Modules complete in this genome
- GDP-L-Fuc biosynthesis, GDP-Man => GDP-L-Fuc (M01016)
- GDP-Man biosynthesis, Man => GDP-Man (M01015)
- GDP-Man biosynthesis, Fru-6P => GDP-Man (M01000)
